biotin biosynthesis I in Aeromonas bestiarum
Subsystem of Aeromonas_bestiarum_S19_bc19_testmultiplegenomes (TheMEMOLab/SalmonMicrobialGenomeAtlas_SMGA), a genome-scale metabolic model of Aeromonas bestiarum. It holds 8 reactions and 11 genes.
The model file names no subsystems; reactions are grouped by the subsystem or pathway that their identifiers have in BiGG, VMH, KEGG or MetaCyc, so a group may be only a fragment of its pathway.

reaction | equation | compartment | EC | gene rule | PMID
biotin synthase | 2 S-Adenosyl-L-methionine + L-Cysteine + Dethiobiotin -> 2 L-Methionine + L-Alanine + Biotin + 2 5'-Deoxyadenosine | cytosol | 2.8.1.6 | Aeromonas_bestiarum_S19_bc19__testmultiplegenomes.RAST.CDS.300 | -
3 oxo glutaryl acp methyl ester synthase | Malonyl-[acyl-carrier protein] + Malonyl-acp-methyl-ester <-> CO2 + ACP + 3-Ketoglutaryl-ACP-methyl-ester | cytosol | - | Aeromonas_bestiarum_S19_bc19__testmultiplegenomes.RAST.CDS.4402 or Aeromonas_bestiarum_S19_bc19__testmultiplegenomes.RAST.CDS.2670 or Aeromonas_bestiarum_S19_bc19__testmultiplegenomes.RAST.CDS.4102 or Aeromonas_bestiarum_S19_bc19__testmultiplegenomes.RAST.CDS.2667 or Aeromonas_bestiarum_S19_bc19__testmultiplegenomes.RAST.CDS.2654 | -
3 oxo glutaryl acp methyl ester reductase | H+ + NADPH + 3-Ketoglutaryl-ACP-methyl-ester <-> NADP+ + 3-Hydroxyglutaryl-ACP-methyl-ester | cytosol | 1.1.1.100 | Aeromonas_bestiarum_S19_bc19__testmultiplegenomes.RAST.CDS.2669 or Aeromonas_bestiarum_S19_bc19__testmultiplegenomes.RAST.CDS.4104 | -
RXN 11477c | 3-Hydroxyglutaryl-ACP-methyl-ester -> H2O + Enoylglutaryl-ACP-methyl-esters | cytosol | 4.2.1.59 | Aeromonas_bestiarum_S19_bc19__testmultiplegenomes.RAST.CDS.2955 | -
RXN 11478c | H+ + NADPH + Enoylglutaryl-ACP-methyl-esters <-> NADP+ + Glutaryl-ACP-methyl-esters | cytosol | 1.3.1.10 | Aeromonas_bestiarum_S19_bc19__testmultiplegenomes.RAST.CDS.1792 or Aeromonas_bestiarum_S19_bc19__testmultiplegenomes.RAST.CDS.3685 | -
RXN 11479c | Malonyl-[acyl-carrier protein] + Glutaryl-ACP-methyl-esters -> CO2 + ACP + 3-Ketopimeloyl-ACP-methyl-esters | cytosol | 2.3.1.41 | Aeromonas_bestiarum_S19_bc19__testmultiplegenomes.RAST.CDS.4402 or Aeromonas_bestiarum_S19_bc19__testmultiplegenomes.RAST.CDS.2667 or Aeromonas_bestiarum_S19_bc19__testmultiplegenomes.RAST.CDS.2654 or Aeromonas_bestiarum_S19_bc19__testmultiplegenomes.RAST.CDS.2670 | -
3 oxo pimeloyl acp methyl ester reductase | H+ + NADPH + 3-Ketopimeloyl-ACP-methyl-esters <-> NADP+ + 3-hydroxypimeloyl-ACP-methyl-esters | cytosol | 1.1.1.100 | Aeromonas_bestiarum_S19_bc19__testmultiplegenomes.RAST.CDS.2669 or Aeromonas_bestiarum_S19_bc19__testmultiplegenomes.RAST.CDS.4104 | -
RXN 11481c | 3-hydroxypimeloyl-ACP-methyl-esters -> H2O + Enoylpimeloyl-ACP-methyl-esters | cytosol | 4.2.1.59 | Aeromonas_bestiarum_S19_bc19__testmultiplegenomes.RAST.CDS.2955 | -